Organism: Oryza sativa Indica Group

Inferred computationally, by protein orthology, from the curated rice pathway; names of forms and residue numbers follow that pathway's proteins.

Steps (the source gives no order; links and order are inferred where one step's product is used by another):

(1) beta-carotene [plastid stroma]->9-cis-beta-carotene [plastid stroma]
Inputs: beta-carotene
Outputs: 9-cis-beta-carotene
Compartment: plastid stroma
Catalysed by: BGIOSGA033679, cis-trans isomerase activity (EC 5.2)
Next: step 2

(2) 9-cis-beta-carotene [plastid stroma]->9-cis-10'-apo-beta-carotenal [plastid stroma]
Inputs: 9-cis-beta-carotene + O2
Outputs: 9-cis-10'-apo-beta-carotenal + beta-ionone
Compartment: plastid stroma
Catalysed by: BGIOSGA016886, oxidoreductase activity, acting on single donors with incorporation of molecular oxygen, incorporation of two atoms of oxygen (EC 1.13.11)
Next: step 3

(3) 9-cis-10'-apo-beta-carotenal [plastid stroma]->(2E,4E,6E)-7-hydroxy-4-methylhepta-2,4,6-trienal [plastid stroma]
Inputs: 9-cis-10'-apo-beta-carotenal + 2 O2
Outputs: (2E,4E,6E)-7-hydroxy-4-methylhepta-2,4,6-trienal + carlactone
Compartment: plastid stroma
Catalysed by: CCD8, oxidoreductase activity, acting on single donors with incorporation of molecular oxygen, incorporation of two atoms of oxygen (EC 1.13.11)
Where:
  CCD8 = any of BGIOSGA000839, BGIOSGA001391

(4) carlactone [cytosol]->strigolactone [cytosol]
Inputs: carlactone
Outputs: strigolactone
Compartment: cytosol
Catalysed by: MAX1-like, oxidoreductase activity, acting on paired donors, with incorporation or reduction of molecular oxygen, NAD(P)H as one donor, and incorporation of one atom of oxygen (EC 1.14.13)
Where:
  MAX1-like = any of BGIOSGA006854, BGIOSGA004276

Participating genes (6): BGIOSGA000839, BGIOSGA001391, BGIOSGA004276, BGIOSGA006854, BGIOSGA016886, BGIOSGA033679

Name of the pathway: Strigolactone biosynthesis
Plant Reactome R-OSI-5367729; GO: strigolactone biosynthetic process (GO:1901601)

Part of: Hormone signaling, transport, and metabolism; Strigolactone signaling